Glyoxylate cycle in Penicillium camemberti FM 013

Class: Carbohydrate metabolism. Proteins placed by automatic annotation (unreviewed entries).

Sub-pathway: (S)-malate from isocitrate
Step 2 of 2: malate synthase (EC 2.3.3.9). Genes: PCAMFM013_S006g000222 (A0A0G4P5W1)
  glyoxylate + acetyl-CoA + H2O = (S)-malate + CoA + H(+) [RHEA:18181]
